Phytohormone action > signalling peptides > CRP (cysteine-rich-peptide) category > EPF/EPFL-peptide activity > EPF/EPFL-precursor polypeptide
Coffea canephora, MapMan bin assignment (PLAZA 5.0)

Identifier: 11.10.2.3.1
Parent bin: Phytohormone action > signalling peptides > CRP (cysteine-rich-peptide) category > EPF/EPFL-peptide activity

Genes assigned to this bin (8):
Cc01_g15190, Cc03_g04250, Cc04_g01730, Cc04_g04300, Cc05_g06800, Cc07_g07570, Cc07_g14860, Cc10_g07910
